Base excision repair - Ignicoccus pacificus
KEGG pathway ipc03410
Organism: Ignicoccus pacificus (Prokaryotes > Archaea > Thermoproteota > Ignicoccus)
Derived from the reference map by orthology, which does not show that the pathway is active here.
Class: Genetic Information Processing > Replication and repair

## Genes
- IPA_04910: DNA lyase [K10773; EC 3.2.2.-, 4.2.99.18]
- IPA_09435: endonuclease [K04799; EC 3.1.-.-]
- IPA_09355: ATP-dependent DNA ligase [K10747; EC 6.5.1.1, 6.5.1.6, 6.5.1.7]
- IPA_01365: DNA polymerase [K21929; EC 3.2.2.27]
- IPA_05910: hypothetical protein [K01151; EC 3.1.21.2]
